Heparan sulfate biosynthesis in Sarcophilus harrisii

Class: Glycan metabolism. Proteins placed by automatic annotation (unreviewed entries).

Member: [heparan sulfate]-glucosamine N-sulfotransferase (EC 2.8.2.8). Genes: NDST1 (G3X0Z7)
  alpha-D-glucosaminyl-[heparan sulfate](n) + 3'-phosphoadenylyl sulfate = N-sulfo-alpha-D-glucosaminyl-[heparan sulfate](n) + adenosine 3',5'-bisphosphate + 2 H(+) [RHEA:21980]
Member: protein xylosyltransferase (EC 2.4.2.26). Genes: XYLT1 (G3WSA2), XYLT2 (A0A7N4NRJ6)
  L-seryl-[protein] + UDP-alpha-D-xylose = 3-O-(beta-D-xylosyl)-L-seryl-[protein] + UDP + H(+) [RHEA:50192]
Other members. Genes: NDST4 (G3VK76), NDST2 (G3W0B3)
